Galactose metabolism in Massilia eburnea

Class: Carbohydrate metabolism. Proteins placed by automatic annotation (unreviewed entries).

Member: UDP-glucose 4-epimerase (EC 5.1.3.2). Genes: galE (GM658_26265, A0A6L6QPV3)
  UDP-alpha-D-glucose = UDP-alpha-D-galactose [RHEA:22168]
